Organism: Marchantia polymorpha
Source: MapMan bin assignment (PLAZA 5.0)

Genes assigned to this bin (1):
- Mapoly0026s0141

MapMan bin: Protein biosynthesis > organelle machinery > mitochondrial ribosome > mitochondrial ribosome-associated proteins > ribosome biogenesis GTPase (SIN2)
Identifier: 17.7.1.3.3
Parent bin: Protein biosynthesis > organelle machinery > mitochondrial ribosome > mitochondrial ribosome-associated proteins
